Organism: Mitsuokella multacida DSM 20544. Proteins placed by automatic annotation (unreviewed entries).

Other members. Genes: efp (MITSMUL_03527, C9KK29)

Pathway: polypeptide chain elongation (protein biosynthesis) in Mitsuokella multacida DSM 20544.
